GMP biosynthesis in Halomonas heilongjiangensis

Class: Purine metabolism. Proteins placed by automatic annotation (unreviewed entries).

Sub-pathway: GMP from XMP (L-Gln route)
Step 1 of 1: GMP synthase (glutamine-hydrolyzing) (EC 6.3.5.2). Genes: guaA (C1H66_06540, A0A2N7TQD7)
  XMP + L-glutamine + ATP + H2O = GMP + L-glutamate + AMP + diphosphate + 2 H(+) [RHEA:11680]
